Trans-cinnamate biosynthesis in Musa balbisiana

Class: Phenylpropanoid metabolism. Proteins placed by automatic annotation (unreviewed entries).

Sub-pathway: trans-cinnamate from L-phenylalanine
Step 1 of 1: phenylalanine ammonia-lyase (EC 4.3.1.24); phenylalanine/tyrosine ammonia-lyase (EC 4.3.1.25). Genes: C4D60_Mb01t14280 (B5RHT3), C4D60_Mb02t01510 (A0A4S8I9U4), C4D60_Mb09t14610 (A0A4S8IHT4), C4D60_Mb11t14220 (A0A4S8J415), C4D60_Mb11t20430 (A0A4S8J5S1), C4D60_Mb05t13940 (A0A4S8JW03), C4D60_Mb08t14430 (A0A4S8K3R5)
  L-phenylalanine = (E)-cinnamate + NH4(+) [RHEA:21384]
